Organism: Roseibium alexandrii DFL-11. Proteins placed by automatic annotation (unreviewed entries).

Sub-pathway: (S)-dihydroorotate from bicarbonate
Step 1 of 3: carbamoyl-phosphate synthase (glutamine-hydrolyzing) (EC 6.3.5.5); glutaminase (EC 3.5.1.2). Genes: carA (SADFL11_632, A0A5E8GTW5)
  hydrogencarbonate + L-glutamine + 2 ATP + H2O = carbamoyl phosphate + L-glutamate + 2 ADP + phosphate + 2 H(+) [RHEA:18633]
  L-glutamine + H2O = L-glutamate + NH4(+) [RHEA:15889]
Step 1 of 3: carbamoyl-phosphate synthase (glutamine-hydrolyzing) (EC 6.3.5.5); carbamoyl-phosphate synthase (ammonia) (EC 6.3.4.16). Genes: carB (SADFL11_1548, A0A5E8GXB0)
  hydrogencarbonate + L-glutamine + 2 ATP + H2O = carbamoyl phosphate + L-glutamate + 2 ADP + phosphate + 2 H(+) [RHEA:18633]
  hydrogencarbonate + NH4(+) + 2 ATP = carbamoyl phosphate + 2 ADP + phosphate + 2 H(+) [RHEA:18029]
Step 2 of 3: aspartate carbamoyltransferase (EC 2.1.3.2). Genes: pyrB (SADFL11_4852, A0A5E8H843)
  carbamoyl phosphate + L-aspartate = N-carbamoyl-L-aspartate + phosphate + H(+) [RHEA:20013]
Step 3 of 3: dihydroorotase (EC 3.5.2.3). Genes: pyrC (SADFL11_109, A0A5E8H6B2)
  (S)-dihydroorotate + H2O = N-carbamoyl-L-aspartate + H(+) [RHEA:24296]

Sub-pathway: orotate from (S)-dihydroorotate (quinone route)
Step 1 of 1: dihydroorotate dehydrogenase (quinone) (EC 1.3.5.2). Genes: pyrD (SADFL11_3140, A0A5E8H3F1)
  (S)-dihydroorotate + a quinone = orotate + a quinol [RHEA:30187]

Sub-pathway: UMP from orotate
Step 1 of 2: orotate phosphoribosyltransferase (EC 2.4.2.10). Genes: pyrE (SADFL11_667, A0A5E8GWN6)
  orotidine 5'-phosphate + diphosphate = orotate + 5-phospho-alpha-D-ribose 1-diphosphate [RHEA:10380]
Step 2 of 2: orotidine-5'-phosphate decarboxylase (EC 4.1.1.23). Genes: pyrF (SADFL11_4413, A0A5E8H3R0)
  orotidine 5'-phosphate + H(+) = UMP + CO2 [RHEA:11596]

Pathway: UMP biosynthesis via de novo pathway (pyrimidine metabolism) in Roseibium alexandrii DFL-11.
